Organism: Streptomonospora alba. Proteins placed by automatic annotation (unreviewed entries).

Sub-pathway: UMP from uracil
Step 1 of 1: uracil phosphoribosyltransferase (EC 2.4.2.9). Genes: upp (LP52_11640, A0A0C2JPN7)
  UMP + diphosphate = 5-phospho-alpha-D-ribose 1-diphosphate + uracil [RHEA:13017]

Pathway: UMP biosynthesis via salvage pathway (pyrimidine metabolism) in Streptomonospora alba.
